DEF8
Organism: Homo sapiens
Evidence: text mining, prediction, high-throughput screens or automatic expansion of pathway diagrams; not curated as such by hand
Identifier: Q6ZN54
Protein name: Differentially expressed in FDCP 8 homolog

Text-mined or predicted regulation:
1. Transcription factors without a cited paper, each regulates transcription of DEF8: BHLHE22, SP2, TERF2 [ReMap, DoRothEA confidence D]; CTCF, ETS1, FOS, FOXA1, FOXP1, TFAP2C [PAZAR, DoRothEA confidence D]; SPI1 [ENCODE-proximal]